A KEGG organism pathway
Organism: Acinetobacter schindleri (Prokaryotes > Bacteria > other Gammaproteobacteria > Acinetobacter)
The steps and any description are KEGG's general ones. This genome's genes are matched to them by orthology.
Only part of this genome's gene assignments is listed here.

## Reactions
* UDP-N-acetyl-alpha-D-glucosamine => UDP-N-acetyl-3-(1-carboxyvinyl)-D-glucosamine. Phosphoenolpyruvate + UDP-N-acetyl-alpha-D-glucosamine <=> UDP-N-acetyl-3-(1-carboxyvinyl)-D-glucosamine + Orthophosphate (R00660, EC 2.5.1.7). Catalysed by UDP-N-acetylglucosamine 1-carboxyvinyltransferase: murA (AsACE_CH02271).
* UDP-N-acetyl-3-(1-carboxyvinyl)-D-glucosamine => UDP-N-acetylmuramate. UDP-N-acetylmuramate + NAD+ <=> UDP-N-acetyl-3-(1-carboxyvinyl)-D-glucosamine + NADH + H+ (R03191, EC 1.3.1.98). Catalysed by UDP-N-acetylmuramate dehydrogenase: murB (AsACE_CH01670).
* UDP-N-acetylmuramate => UDP-N-acetylmuramoyl-L-alanine. ATP + UDP-N-acetylmuramate + L-Alanine <=> ADP + Orthophosphate + UDP-N-acetylmuramoyl-L-alanine (R03193, EC 6.3.2.8). Catalysed by UDP-N-acetylmuramate--alanine ligase: murC (AsACE_CH00131).
* UDP-N-acetylmuramoyl-L-alanine => UDP-N-acetylmuramoyl-L-alanyl-D-glutamate. ATP + UDP-N-acetylmuramoyl-L-alanine + D-Glutamate <=> ADP + Orthophosphate + UDP-N-acetylmuramoyl-L-alanyl-D-glutamate (R02783, EC 6.3.2.9). Catalysed by UDP-N-acetylmuramoylalanine--D-glutamate ligase: murD (AsACE_CH02665).
* UDP-N-acetylmuramoyl-L-alanyl-gamma-D-glutamyl-L-lysine + D-Alanyl-D-alanine => UDPMurNAc(oyl-L-Ala-D-gamma-Glu-L-Lys-D-Ala-D-Ala). ATP + UDP-N-acetylmuramoyl-L-alanyl-gamma-D-glutamyl-L-lysine + D-Alanyl-D-alanine <=> ADP + Orthophosphate + UDPMurNAc(oyl-L-Ala-D-gamma-Glu-L-Lys-D-Ala-D-Ala) (R04573, EC 6.3.2.10). Catalysed by UDP-N-acetylmuramoyl-tripeptide--D-alanyl-D-alanine ligase: murF (AsACE_CH02606).
* UDPMurNAc(oyl-L-Ala-D-gamma-Glu-L-Lys-D-Ala-D-Ala) + di-trans,poly-cis-Undecaprenyl phosphate => MurAc(oyl-L-Ala-D-gamma-Glu-L-Lys-D-Ala-D-Ala)-diphospho-undecaprenol. UDPMurNAc(oyl-L-Ala-D-gamma-Glu-L-Lys-D-Ala-D-Ala) + di-trans,poly-cis-Undecaprenyl phosphate <=> UMP + MurAc(oyl-L-Ala-D-gamma-Glu-L-Lys-D-Ala-D-Ala)-diphospho-undecaprenol (R05629, EC 2.7.8.13). Catalysed by phospho-N-acetylmuramoyl-pentapeptide-transferase: mraY (AsACE_CH02605).
* MurAc(oyl-L-Ala-D-gamma-Glu-L-Lys-D-Ala-D-Ala)-diphospho-undecaprenol => Undecaprenyl-diphospho-N-acetylmuramoyl-(N-acetylglucosamine)-L-alanyl-gamma-D-glutamyl-L-lysyl-D-alanyl-D-alanine. MurAc(oyl-L-Ala-D-gamma-Glu-L-Lys-D-Ala-D-Ala)-diphospho-undecaprenol + UDP-N-acetyl-alpha-D-glucosamine <=> Undecaprenyl-diphospho-N-acetylmuramoyl-(N-acetylglucosamine)-L-alanyl-gamma-D-glutamyl-L-lysyl-D-alanyl-D-alanine + UDP (R05662, EC 2.4.1.227). Catalysed by UDP-N-acetylglucosamine--N-acetylmuramyl-(pentapeptide) pyrophosphoryl-undecaprenol N-acetylglucosamine transferase: murG (AsACE_CH00130).
* UDP-N-acetylmuramoyl-L-alanyl-D-glutamate => UDP-N-acetylmuramoyl-L-alanyl-gamma-D-glutamyl-meso-2,6-diaminopimelate. ATP + UDP-N-acetylmuramoyl-L-alanyl-D-glutamate + meso-2,6-Diaminoheptanedioate <=> ADP + Orthophosphate + UDP-N-acetylmuramoyl-L-alanyl-gamma-D-glutamyl-meso-2,6-diaminopimelate (R02788, EC 6.3.2.13). Catalysed by UDP-N-acetylmuramoyl-L-alanyl-D-glutamate--2,6-diaminopimelate ligase: murE (AsACE_CH02607).
* UDP-N-acetylmuramoyl-L-alanyl-gamma-D-glutamyl-meso-2,6-diaminopimelate + D-Alanyl-D-alanine => UDP-N-acetylmuramoyl-L-alanyl-D-glutamyl-6-carboxy-L-lysyl-D-alanyl-D-alanine. ATP + UDP-N-acetylmuramoyl-L-alanyl-gamma-D-glutamyl-meso-2,6-diaminopimelate + D-Alanyl-D-alanine <=> ADP + Orthophosphate + UDP-N-acetylmuramoyl-L-alanyl-D-glutamyl-6-carboxy-L-lysyl-D-alanyl-D-alanine (R04617, EC 6.3.2.10). Catalysed by UDP-N-acetylmuramoyl-tripeptide--D-alanyl-D-alanine ligase: murF.
* UDP-N-acetylmuramoyl-L-alanyl-D-glutamyl-6-carboxy-L-lysyl-D-alanyl-D-alanine + di-trans,poly-cis-Undecaprenyl phosphate => Undecaprenyl-diphospho-N-acetylmuramoyl-L-alanyl-D-glutamyl-meso-2,6-diaminopimeloyl-D-alanyl-D-alanine. UDP-N-acetylmuramoyl-L-alanyl-D-glutamyl-6-carboxy-L-lysyl-D-alanyl-D-alanine + di-trans,poly-cis-Undecaprenyl phosphate <=> UMP + Undecaprenyl-diphospho-N-acetylmuramoyl-L-alanyl-D-glutamyl-meso-2,6-diaminopimeloyl-D-alanyl-D-alanine (R05630, EC 2.7.8.13). Catalysed by phospho-N-acetylmuramoyl-pentapeptide-transferase: mraY.
* Undecaprenyl-diphospho-N-acetylmuramoyl-L-alanyl-D-glutamyl-meso-2,6-diaminopimeloyl-D-alanyl-D-alanine => Undecaprenyl-diphospho-N-acetylmuramoyl-(N-acetylglucosamine)-L-alanyl-D-glutamyl-meso-2,6-diaminopimeloyl-D-alanyl-D-alanine. Undecaprenyl-diphospho-N-acetylmuramoyl-L-alanyl-D-glutamyl-meso-2,6-diaminopimeloyl-D-alanyl-D-alanine + UDP-N-acetyl-alpha-D-glucosamine <=> Undecaprenyl-diphospho-N-acetylmuramoyl-(N-acetylglucosamine)-L-alanyl-D-glutamyl-meso-2,6-diaminopimeloyl-D-alanyl-D-alanine + UDP (R05032, EC 2.4.1.227). Catalysed by UDP-N-acetylglucosamine--N-acetylmuramyl-(pentapeptide) pyrophosphoryl-undecaprenol N-acetylglucosamine transferase: murG.
* UDP-N-acetyl-3-(1-carboxyvinyl)-D-glucosamine => UDP-N-acetylmuramate. UDP-N-acetylmuramate + NADP+ <=> UDP-N-acetyl-3-(1-carboxyvinyl)-D-glucosamine + NADPH + H+ (R03192, EC 1.3.1.98). Catalysed by UDP-N-acetylmuramate dehydrogenase: murB.
* D-Alanine <=> D-Alanyl-D-alanine. ATP + 2 D-Alanine <=> ADP + Orthophosphate + D-Alanyl-D-alanine (R01150, EC 6.3.2.4). Catalysed by D-alanine-D-alanine ligase: ddl (AsACE_CH00132).
* trans,trans-Farnesyl diphosphate => di-trans,poly-cis-Undecaprenyl diphosphate. trans,trans-Farnesyl diphosphate + 8 Isopentenyl diphosphate <=> di-trans,poly-cis-Undecaprenyl diphosphate + 8 Diphosphate (R06447, EC 2.5.1.31). Catalysed by undecaprenyl diphosphate synthase: uppS (AsACE_CH01207).
* di-trans,poly-cis-Undecaprenyl diphosphate => di-trans,poly-cis-Undecaprenyl phosphate. di-trans,poly-cis-Undecaprenyl diphosphate + H2O <=> di-trans,poly-cis-Undecaprenyl phosphate + Orthophosphate (R05627, EC 3.6.1.27). Catalysed by undecaprenyl-diphosphatase: uppP (AsACE_CH00619).

## Other genes on the map
* ftsW (AsACE_CH02664): peptidoglycan glycosyltransferase [K03588; EC 2.4.99.28]
* mtgA (AsACE_CH00795): peptidoglycan glycosyltransferase [K03814; EC 2.4.99.28]
* mrcB (AsACE_CH01833): penicillin-binding protein 1B [K05365; EC 2.4.99.28, 3.4.16.4]
* mrcA (AsACE_CH02603): penicillin-binding protein 1A [K05366; EC 2.4.99.28, 3.4.16.4]
* mrdA (AsACE_CH00859): penicillin-binding protein 2 [K05515; EC 3.4.16.4]
* AsACE_CH01014: serine-type D-Ala-D-Ala carboxypeptidase protein [K07258; EC 3.4.16.4]

The pathway described above: Peptidoglycan biosynthesis - Acinetobacter schindleri
KEGG pathway asj00550
Class: Metabolism > Glycan biosynthesis and metabolism

Peptidoglycan is a macromolecule made of long aminosugar strands cross-linked by short peptides. It forms the cell wall in bacteria surrounding the cytoplasmic membrane. The glycan strands are typically comprised of repeating N-acetylglucosamine (GlcNAc) and N-acetylmuramic acid (MurNAc) disaccharides. Each MurNAc is linked to a peptide of three to five amino acid residues. Disaccharide subunits are first assembled on the cytoplasmic side of the bacterial membrane on a polyisoprenoid anchor (lipid I and II). Polymerization of disaccharide subunits by transglycosylases and cross-linking of glycan strands by transpeptidases occur on the other side of the membrane. Bacterial cell wall biosynthesis inhibitors form a major class of antibiotics.
